Organism: Phocoenobacter uteri. Proteins placed by automatic annotation (unreviewed entries).

Member: phosphatidylglycerol--prolipoprotein diacylglyceryl transferase (EC 2.5.1.145). Genes: lgt (NCTC12872_01595, A0A379CBD6)
  L-cysteinyl-[prolipoprotein] + a 1,2-diacyl-sn-glycero-3-phospho-(1'-sn-glycerol) = an S-1,2-diacyl-sn-glyceryl-L-cysteinyl-[prolipoprotein] + sn-glycerol 1-phosphate + H(+) [RHEA:56712]

Pathway: lipoprotein biosynthesis (diacylglyceryl transfer) (protein modification) in Phocoenobacter uteri.
